One subsystem of 2172545.9 (emmamglass/ProbioticsAndWomensHealth), a genome-scale metabolic model of Streptococcus halitosis: 68 reactions and 52 genes.
The model file names no subsystems; reactions are grouped by the subsystem or pathway that their identifiers have in BiGG, VMH, KEGG or MetaCyc, so a group may be only a fragment of its pathway.
The model names genes by KEGG entries, such as bmur:ABE28_006045. These are probably homologs, not this organism's own genes.

- H2O + 2 ATP + L-Glutamine + H2CO3 → Carbamoylphosphate + 2 ADP + Phosphate + L-Glutamate + 2 H+ in the cytosol. CARBPSYN-RXN (EC 6.3.5.5), encoded by bmur:ABE28_006045 or sor:SOR_1285 or haxi:HAALTHF_04080n or sor:SOR_1286 or dco:SAMEA4475696_1261.
- L-Aspartate + Carbamoylphosphate → Phosphate + H+ + N-Carbamoyl-L-aspartate in the cytosol. ASPCARBTRANS-RXN (EC 2.1.3.2), encoded by sor:SOR_1287.
- N-Carbamoyl-L-aspartate + H+ ⇌ S-Dihydroorotate + H2O in the cytosol. Dihydroorotase (EC 3.5.2.3), encoded by stv:V470_04550.
- O2 + S-Dihydroorotate → Orotate + H2O2 in the cytosol. Dihydroorotate Dehydrogenase (Ambiguous) (EC 1.3.3.1, 1.3.98.1), encoded by sor:SOR_0779.
- NAD + S-Dihydroorotate ⇌ NADH + H+ + Orotate in the cytosol. (S)-Dihydroorotate:Nad+ Oxidoreductase (EC 1.3.1.14, 1.3.3.2), encoded by strn:SNAG_1217 or pmx:PERMA_0405.
- PPi + H+ + Orotidylic acid ⇌ PRPP + Orotate in the cytosol. OPRT (EC 2.4.2.10), encoded by stv:V470_06860.
- Uracil + PRPP → PPi + H+ + UMP in the cytosol. UMP diphosphorylase (EC 2.4.2.9), encoded by sor:SOR_1288 or snd:MYY_0780.
- Uridine + ITP ⇌ IDP + UMP + H+ in the cytosol. ITP:uridine 5'-phosphotransferase (EC 2.7.1.48), encoded by strn:SNAG_1711 or dfs:HGD76_05400 or sor:SOR_0855.
- ITP + Cytidine ⇌ CMP + H+ + IDP in the cytosol. ITP:cytidine 5'-phosphotransferase (EC 2.7.1.48), encoded by strn:SNAG_1711 or dfs:HGD76_05400 or sor:SOR_0855.
- Uridine + dUTP ⇌ H+ + UMP + dUDP in the cytosol. dUTP:uridine 5'-phosphotransferase (EC 2.7.1.48), encoded by strn:SNAG_1711 or dfs:HGD76_05400 or sor:SOR_0855.
- dGTP + Uridine ⇌ H+ + UMP + dGDP in the cytosol. dGTP:uridine 5'-phosphotransferase (EC 2.7.1.48), encoded by strn:SNAG_1711 or dfs:HGD76_05400 or sor:SOR_0855.
- GTP + Uridine ⇌ GDP + H+ + UMP in the cytosol. GTP:uridine 5'-phosphotransferase (EC 2.7.1.48), encoded by strn:SNAG_1711 or dfs:HGD76_05400 or sor:SOR_0855.
- UTP + Uridine ⇌ UDP + H+ + UMP in the cytosol. UTP:uridine 5'-phosphotransferase (EC 2.7.1.48), encoded by strn:SNAG_1711 or dfs:HGD76_05400 or sor:SOR_0855.
- Uridine + dCTP ⇌ H+ + UMP + dCDP in the cytosol. dCTP:uridine 5'-phosphotransferase (EC 2.7.1.48), encoded by strn:SNAG_1711 or dfs:HGD76_05400 or sor:SOR_0855.
- Uridine + TTP ⇌ H+ + UMP + dTDP in the cytosol. dTTP:uridine 5'-phosphotransferase (EC 2.7.1.48), encoded by strn:SNAG_1711 or dfs:HGD76_05400 or sor:SOR_0855.
- ATP + Uridine ⇌ ADP + H+ + UMP in the cytosol. ATP:uridine 5'-phosphotransferase (EC 2.7.1.48), encoded by strn:SNAG_1711 or dfs:HGD76_05400 or sor:SOR_0855.
- dATP + Uridine ⇌ H+ + UMP + dADP in the cytosol. dATP:uridine 5'-phosphotransferase (EC 2.7.1.48), encoded by strn:SNAG_1711 or dfs:HGD76_05400 or sor:SOR_0855.
- H2O + UMP → Phosphate + Uridine in the cytosol. Rxnqt-4150 (EC 3.1.3.5), encoded by sor:SOR_1910 or hip:CGSHiEE_04680.
- Phosphate + Uridine ⇌ Uracil + Ribose 1-phosphate in the cytosol. Uridine:Phosphate Alpha-D-Ribosyltransferase (EC 2.4.2.2, 2.4.2.3), encoded by stv:V470_03730 or psyt:DSAG12_03462.
- Phosphate + Deoxyuridine ⇌ Uracil + deoxyribose-1-phosphate in the cytosol. deoxyuridine:orthophosphate 2-deoxy-D-ribosyltransferase (EC 2.4.2.1, 2.4.2.23, 2.4.2.3), encoded by smb:smi_0879 or stv:V470_03730 or sor:SOR_1186 or psyt:DSAG12_03462.
- Phosphate + Thymidine ⇌ Thymine + deoxyribose-1-phosphate in the cytosol. Thymidine:Phosphate Deoxy-Alpha-D-Ribosyltransferase (EC 2.4.2.2, 2.4.2.4), encoded by stv:V470_03730.
- Cytosine + Ribose 1-phosphate → Phosphate + Cytidine in the cytosol. Cytidine:orthophosphate alpha-D-ribosyltransferase (EC 2.4.2.2), encoded by stv:V470_03730.
- dCTP + Cytidine ⇌ CMP + H+ + dCDP in the cytosol. dCTP:cytidine 5'-phosphotransferase (EC 2.7.1.48), encoded by strn:SNAG_1711 or dfs:HGD76_05400 or sor:SOR_0855.
- CDP + trdrd ⇌ dCDP + H2O + trdox in the cytosol. 2'-Deoxycytidine diphosphate:oxidized-thioredoxin 2'-oxidoreductase (EC 1.17.4.1), encoded by abi:Aboo_1160 or sor:SOR_1080 or jpo:G7058_09485 or strn:SNAG_1083 or faa:HMPREF0389_01621.
- H2O + dCDP → Phosphate + 2 H+ + dCMP in the cytosol. dCDP nucleotidohydrolase (EC 3.6.1.12, 3.6.1.6), encoded by kqi:F1D05_37575.
- dCMP + H2O → Deoxycytidine + Phosphate in the cytosol. 5'-Nucleotidase (Dcmp) (EC 3.1.3.-, 3.1.3.5), encoded by sor:SOR_1910 or hip:CGSHiEE_04680.
- H2O + H+ + Deoxycytidine ⇌ NH3 + Deoxyuridine in the cytosol. Deoxycytidine aminohydrolase (EC 3.5.4.14, 3.5.4.5), encoded by sagp:V193_04415 or stv:V470_03740 or sans:DK43_08140.
- Deoxyuridine + ATP ⇌ ADP + H+ + dUMP in the cytosol. ATP:deoxyuridine 5'-phosphotransferase (EC 2.7.1.21), encoded by stv:V470_04900.
- ATP + H+ + dUMP ⇌ ADP + dUDP in the cytosol. ATP:dUMP phosphotransferase (EC 2.7.4.4, 2.7.4.9), encoded by euz:DVS28_a4362 or strn:SNAG_1238.
- UDP + trdrd ⇌ dUDP + H2O + trdox in the cytosol. 2'-Deoxyuridine 5'-diphosphate:oxidized-thioredoxin (EC 1.17.4.1), encoded by abi:Aboo_1160 or sor:SOR_1080 or jpo:G7058_09485 or strn:SNAG_1083 or faa:HMPREF0389_01621.
- dUTP + Cytidine ⇌ CMP + H+ + dUDP in the cytosol. dUTP:cytidine 5'-phosphotransferase (EC 2.7.1.48), encoded by strn:SNAG_1711 or dfs:HGD76_05400 or sor:SOR_0855.
- ATP + dUDP ⇌ ADP + dUTP in the cytosol. Dudp Phosphotransferase (EC 2.7.4.6), encoded by stv:V470_08660.
- dUTP + H2O → dUMP + PPi + 2 H+ in the cytosol. Dutp Pyrophosphatase (EC 3.6.1.19, 3.6.1.23), encoded by stv:V470_01540 or ntr:B0W44_04475 or strn:SNAG_0079.
- H2O + dUMP → Phosphate + Deoxyuridine in the cytosol. 5'-Nucleotidase (Dump) (EC 3.1.3.5), encoded by sor:SOR_1910 or hip:CGSHiEE_04680.
- 5-10-Methylenetetrahydrofolate + dUMP → dTMP + Dihydrofolate in the cytosol. 5,10-Methylenetetrahydrofolate:dUMP C-methyltransferase (EC 2.1.1.45), encoded by strn:SNAG_0659.
- Thymidine + ATP ⇌ dTMP + ADP + H+ in the cytosol. ATP:thymidine 5'-phosphotransferase (EC 2.7.1.21), encoded by stv:V470_04900.
- ATP + H+ + dTMP ⇌ ADP + dTDP in the cytosol. Thymidylate Kinase (EC 2.7.4.12, 2.7.4.13, 2.7.4.9), encoded by euz:DVS28_a4362 or strn:SNAG_1238.
- TTP + Cytidine ⇌ dTDP + CMP + H+ in the cytosol. dTTP:cytidine 5'-phosphotransferase (EC 2.7.1.48), encoded by strn:SNAG_1711 or dfs:HGD76_05400 or sor:SOR_0855.
- ATP + dTDP ⇌ ADP + TTP in the cytosol. Dtdp Phosphotransferase (EC 2.7.4.6), encoded by stv:V470_08660.
- H2O + dTMP → Phosphate + Thymidine in the cytosol. 5'-nucleotidase (dTMP) (EC 3.1.3.35, 3.1.3.5), encoded by sor:SOR_1910 or hip:CGSHiEE_04680.
- H2O + H+ + dCMP ⇌ NH3 + dUMP in the cytosol. Dcmp Aminohydrolase (EC 3.5.4.12), encoded by stv:V470_06710.
- NADPH + H+ + trdox ⇌ NADP + trdrd in the cytosol. Thioredoxin Reductase (Nadph) (EC 1.6.4.5, 1.8.1.9), encoded by msal:DSM43276_02439 or ran:Riean_0106 or bprc:D521_1445 or pasa:BAOM_2122 or sor:SOR_1321.
- ATP + H+ + dCMP ⇌ ADP + dCDP in the cytosol. Cytidylate Kinase (EC 2.7.4.14, 2.7.4.25), encoded by sor:SOR_0609.
- ATP + dCDP ⇌ ADP + dCTP in the cytosol. Dcdp Phosphotransferase (EC 2.7.4.6), encoded by stv:V470_08660.
- dCTP + H2O → PPi + 2 H+ + dCMP in the cytosol. dCTP nucleotidohydrolase (EC 3.6.1.12, 3.6.1.65, 3.6.1.9), encoded by kqi:F1D05_37575.
- UTP + Cytidine ⇌ UDP + CMP + H+ in the cytosol. UTP:cytidine 5'-phosphotransferase (EC 2.7.1.48), encoded by strn:SNAG_1711 or dfs:HGD76_05400 or sor:SOR_0855.
- dGTP + Cytidine ⇌ CMP + H+ + dGDP in the cytosol. dGTP:cytidine 5'-phosphotransferase (EC 2.7.1.48), encoded by strn:SNAG_1711 or dfs:HGD76_05400 or sor:SOR_0855.
- ATP + Cytidine ⇌ ADP + CMP + H+ in the cytosol. ATP:cytidine 5'-phosphotransferase (EC 2.7.1.-, 2.7.1.213, 2.7.1.48), encoded by strn:SNAG_1711 or dfs:HGD76_05400 or sor:SOR_0855.
- GTP + Cytidine ⇌ GDP + CMP + H+ in the cytosol. GTP:cytidine 5'-phosphotransferase (EC 2.7.1.-, 2.7.1.48), encoded by strn:SNAG_1711 or dfs:HGD76_05400 or sor:SOR_0855.
- dATP + Cytidine ⇌ CMP + H+ + dADP in the cytosol. dATP:cytidine 5'-phosphotransferase (EC 2.7.1.48), encoded by strn:SNAG_1711 or dfs:HGD76_05400 or sor:SOR_0855.
- H2O + H+ + Cytidine ⇌ NH3 + Uridine in the cytosol. Cytidine Deaminase (EC 3.5.4.5), encoded by sagp:V193_04415 or stv:V470_03740 or sans:DK43_08140.
- ATP + H+ + UMP ⇌ ADP + UDP in the cytosol. Ump Kinase (EC 2.7.4.14, 2.7.4.22, 2.7.4.4), encoded by sor:SOR_0609 or snv:SPNINV200_08630.
- 2',3'-Cyclic UMP + H2O ⇌ 3'-UMP + H+ in the cytosol. 2',3'-Cyclic UMP 3'-nucleotidohydrolase (EC 3.1.4.16), encoded by sor:SOR_1910.
- H2O + 3'-UMP → Phosphate + Uridine in the cytosol. 3'-nucleotidase (3'-UMP) (EC 3.1.3.6), encoded by sor:SOR_1910.
- H2O + CMP → Phosphate + Cytidine in the cytosol. Cytidine-5'-Monophosphate Phosphohydrolase (EC 3.1.3.5, 3.1.3.91), encoded by sor:SOR_1910 or hip:CGSHiEE_04680.
- 2',3'-Cyclic CMP + H2O ⇌ 3'-CMP + H+ in the cytosol. 2',3'-Cyclic CMP 3'-nucleotidohydrolase (EC 3.1.4.16), encoded by sor:SOR_1910.
- H2O + 3'-CMP → Phosphate + Cytidine in the cytosol. 3'-nucleotidase (3'-cMP) (EC 3.1.3.6), encoded by sor:SOR_1910.
- Orotidylic acid + H+ → CO2 + UMP in the cytosol. ODCase (EC 4.1.1.23), encoded by sor:SOR_1412.
- (2Z)-3-(carbamoylamino)prop-2-eneperoxoic acid + H2O ⇌ (2Z)-3-aminoprop-2-eneperoxoic acid + H+ + Carbamate in the cytosol. (Z)-3-ureidoacrylate-peracid amidohydrolase (EC 3.5.1.-, 3.5.1.110), encoded by aff:H3L97_02205.
- (2Z)-3-(carbamoylamino)prop-2-enoate + H2O → (2Z)-3-aminoprop-2-enoate + H+ + Carbamate in the cytosol. Ureidoacrylate Amidohydrolase (EC 3.5.1.110), encoded by aff:H3L97_02205.
- UppppU + H2O → UTP + H+ + UMP in the cytosol. P1,P4-Bis(5'-Uridyl)-Tetraphosphate Uridylohydrolase (EC 3.6.1.17), encoded by ttn:TTX_1445.
- H2O + ATP + L-Glutamine + UTP → ADP + Phosphate + L-Glutamate + CTP + 2 H+ in the cytosol. CTP synthase (EC 6.3.4.2), encoded by sgw:D7D53_06860.
- ATP + CDP ⇌ ADP + CTP in the cytosol. ATP:CDP phosphotransferase (EC 2.7.4.6), encoded by stv:V470_08660.
- ATP + NH3 + UTP → ADP + Phosphate + CTP + 2 H+ in the cytosol. Utp:Ammonia Ligase (Adp-Forming) (EC 6.3.4.2), encoded by sgw:D7D53_06860.
- ATP + UDP ⇌ ADP + UTP in the cytosol. ATP:UDP phosphotransferase (EC 2.7.4.6), encoded by stv:V470_08660.
- 2'-Deoxy-5-hydroxymethylcytidine-5'-diphosphate + ATP ⇌ 2'-Deoxy-5-hydroxymethylcytidine-5'-triphosphate + ADP in the cytosol. Atp:2'-Deoxy-5-Hydroxymethylcytidine-5'-Diphosphate Phosphotransferase (EC 2.7.4.6), encoded by stv:V470_08660.
- ATP + CMP + H+ ⇌ ADP + CDP in the cytosol. Cytidylate Kinase (EC 2.7.4.14, 2.7.4.25), encoded by sor:SOR_0609.
- Hydracrylic acid + NADP ⇌ 3-Oxopropanoate + NADPH + H+ in the cytosol. 3-Hydroxypropionate:Nadp+ Oxidoreductase (EC 1.1.1.-, 1.1.1.298), encoded by sgw:D7D53_06840.

Subsystem: Pyrimidine metabolism